# Terpenoid backbone biosynthesis - Tepidibacter aestuarii
KEGG pathway teb00900
Organism: Tepidibacter aestuarii (Prokaryotes > Bacteria > Clostridia > Tepidibacter)
Projected from a reference pathway through KEGG orthologs, so not all of it need apply to this organism.
Class: Metabolism > Metabolism of terpenoids and polyketides

Terpenoids, also known as isoprenoids, are a large class of natural products consisting of isoprene (C5) units. There are two biosynthetic pathways, the mevalonate pathway and the non-mevalonate pathway or the MEP/DOXP pathway, for the terpenoid building blocks: isopentenyl diphosphate (IPP) and dimethylallyl diphosphate (DMAPP). The action of prenyltransferases then generates higher-order building blocks: geranyl diphosphate (GPP), farsenyl diphosphate (FPP), and geranylgeranyl diphosphate (GGPP), which are the precursors of monoterpenoids (C10), sesquiterpenoids (C15), and diterpenoids (C20), respectively. Condensation of these building blocks gives rise to the precursors of sterols (C30) and carotenoids (C40). The MEP/DOXP pathway is absent in higher animals and fungi, but in green plants the MEP/DOXP and mevalonate pathways co-exist in separate cellular compartments. The MEP/DOXP pathway, operating in the plastids, is responsible for the formation of essential oil monoterpenes and linalyl acetate, some sesquiterpenes, diterpenes, and carotenoids and phytol. The mevalonate pathway, operating in the cytosol, gives rise to triterpenes, sterols, and most sesquiterpenes.

C5 isoprenoid biosynthesis, non-mevalonate pathway (module M00096, partly present):
1) D-Glyceraldehyde 3-phosphate + Pyruvate <=> 1-Deoxy-D-xylulose 5-phosphate. Pyruvate + D-Glyceraldehyde 3-phosphate <=> 1-Deoxy-D-xylulose 5-phosphate + CO2 (R05636, EC 2.2.1.7). Catalysed by 1-deoxy-D-xylulose-5-phosphate synthase: dxs (T8CH_1090).
2) 1-Deoxy-D-xylulose 5-phosphate => 2-C-Methyl-D-erythritol 4-phosphate. 2-C-Methyl-D-erythritol 4-phosphate + NADP+ <=> 1-Deoxy-D-xylulose 5-phosphate + NADPH + H+ (R05688, EC 1.1.1.267). Catalysed by 1-deoxy-D-xylulose-5-phosphate reductoisomerase: dxr (T8CH_2149).
3) 2-C-Methyl-D-erythritol 4-phosphate => 4-(Cytidine 5'-diphospho)-2-C-methyl-D-erythritol. 2-C-Methyl-D-erythritol 4-phosphate + CTP <=> 4-(Cytidine 5'-diphospho)-2-C-methyl-D-erythritol + Diphosphate (R05633, EC 2.7.7.60). Catalysed by 2-C-methyl-D-erythritol 4-phosphate cytidylyltransferase: ispD (T8CH_3405).
4) 4-(Cytidine 5'-diphospho)-2-C-methyl-D-erythritol => 2-Phospho-4-(cytidine 5'-diphospho)-2-C-methyl-D-erythritol. 4-(Cytidine 5'-diphospho)-2-C-methyl-D-erythritol + ATP <=> 2-Phospho-4-(cytidine 5'-diphospho)-2-C-methyl-D-erythritol + ADP (R05634, EC 2.7.1.148). Catalysed by 4-diphosphocytidyl-2-C-methyl-D-erythritol kinase: ispE (T8CH_0043).
5) 2-Phospho-4-(cytidine 5'-diphospho)-2-C-methyl-D-erythritol => 2-C-Methyl-D-erythritol 2,4-cyclodiphosphate. 2-Phospho-4-(cytidine 5'-diphospho)-2-C-methyl-D-erythritol <=> 2-C-Methyl-D-erythritol 2,4-cyclodiphosphate + CMP (R05637, EC 4.6.1.12). Catalysed by 2-C-methyl-D-erythritol 2,4-cyclodiphosphate synthase: ispF (T8CH_3404).
6) 2-C-Methyl-D-erythritol 2,4-cyclodiphosphate => 1-Hydroxy-2-methyl-2-butenyl 4-diphosphate. 2-C-Methyl-D-erythritol 2,4-cyclodiphosphate + 2 Reduced ferredoxin <=> 1-Hydroxy-2-methyl-2-butenyl 4-diphosphate + H2O + 2 Oxidized ferredoxin (R08689, EC 1.17.7.1). Catalysed by (E)-4-hydroxy-3-methylbut-2-enyl-diphosphate synthase: ispG (T8CH_2147). Alternatively: 1-Hydroxy-2-methyl-2-butenyl 4-diphosphate + H2O + Oxidized flavodoxin <=> 2-C-Methyl-D-erythritol 2,4-cyclodiphosphate + Reduced flavodoxin (R10859, EC 1.17.7.3). Catalysed by (E)-4-hydroxy-3-methylbut-2-enyl-diphosphate synthase: ispG.
7) 1-Hydroxy-2-methyl-2-butenyl 4-diphosphate => Isopentenyl diphosphate. 1-Hydroxy-2-methyl-2-butenyl 4-diphosphate + 2 Reduced ferredoxin + 2 H+ <=> Isopentenyl diphosphate + 2 Oxidized ferredoxin + H2O (R05884, EC 1.17.7.4). Catalysed by 4-hydroxy-3-methylbut-2-en-1-yl diphosphate reductase: ispH (T8CH_1897).
8) Isopentenyl diphosphate <=> Dimethylallyl diphosphate. Reaction R01123. No gene is listed for this step.

C10-C20 isoprenoid biosynthesis, bacteria (module M00364, partly present):
1) Dimethylallyl diphosphate + Isopentenyl diphosphate => Geranyl diphosphate. Dimethylallyl diphosphate + Isopentenyl diphosphate <=> Diphosphate + Geranyl diphosphate (R01658, EC 2.5.1.1). Catalysed by geranylgeranyl diphosphate synthase, type II: ispA (T8CH_1088).
2) Geranyl diphosphate + Isopentenyl diphosphate => trans,trans-Farnesyl diphosphate. Geranyl diphosphate + Isopentenyl diphosphate <=> Diphosphate + trans,trans-Farnesyl diphosphate (R02003, EC 2.5.1.10). Catalysed by geranylgeranyl diphosphate synthase, type II: ispA.
3) trans,trans-Farnesyl diphosphate + Isopentenyl diphosphate => Geranylgeranyl diphosphate. trans,trans-Farnesyl diphosphate + Isopentenyl diphosphate <=> Diphosphate + Geranylgeranyl diphosphate (R02061, EC 2.5.1.29). Catalysed by geranylgeranyl diphosphate synthase, type II: ispA.

Further reactions:
- Acetyl-CoA <=> Acetoacetyl-CoA. 2 Acetyl-CoA <=> CoA + Acetoacetyl-CoA (R00238, EC 2.3.1.9). Catalysed by acetyl-CoA C-acetyltransferase: mmgA (T8CH_2395), T8CH_2509.
- 1-Hydroxy-2-methyl-2-butenyl 4-diphosphate => Dimethylallyl diphosphate. Dimethylallyl diphosphate + 2 Oxidized ferredoxin + H2O <=> 1-Hydroxy-2-methyl-2-butenyl 4-diphosphate + 2 Reduced ferredoxin + 2 H+ (R08210, EC 1.17.7.4). Catalysed by 4-hydroxy-3-methylbut-2-en-1-yl diphosphate reductase: ispH.
- trans,trans-Farnesyl diphosphate => di-trans,poly-cis-Undecaprenyl diphosphate. trans,trans-Farnesyl diphosphate + 8 Isopentenyl diphosphate <=> di-trans,poly-cis-Undecaprenyl diphosphate + 8 Diphosphate (R06447, EC 2.5.1.31). Catalysed by undecaprenyl diphosphate synthase: T8CH_0613, uppS (T8CH_2151).
- trans,trans-Farnesyl diphosphate => all-trans-Octaprenyl diphosphate. trans,trans-Farnesyl diphosphate + 5 Isopentenyl diphosphate <=> all-trans-Octaprenyl diphosphate + 5 Diphosphate (R09248, EC 2.5.1.90). Catalysed by octaprenyl-diphosphate synthase: T8CH_1565.

Compounds on the reference map, across all species:
Pyruvate; Acetyl-CoA; D-Glyceraldehyde 3-phosphate; Isopentenyl diphosphate; Dimethylallyl diphosphate; Acetoacetyl-CoA; Geranyl diphosphate; Geranylgeranyl diphosphate; (S)-3-Hydroxy-3-methylglutaryl-CoA; (R)-Mevalonate; trans,trans-Farnesyl diphosphate; (R)-5-Phosphomevalonate; (2E,6E)-Farnesol; (R)-5-Diphosphomevalonate; all-trans-Hexaprenyl diphosphate; cis-1,4-Polyisoprene; 2-trans,6-trans-Farnesal; all-trans-Nonaprenyl diphosphate; all-trans-Octaprenyl diphosphate; all-trans-Heptaprenyl diphosphate; Protein C-terminal S-farnesyl-L-cysteine; di-trans,poly-cis-Undecaprenyl diphosphate; Protein C-terminal S-farnesyl-L-cysteine methyl ester; Phytyl diphosphate; ditrans,polycis-Polyprenyl diphosphate; Polyprenol; 2-C-Methyl-D-erythritol 4-phosphate; 4-(Cytidine 5'-diphospho)-2-C-methyl-D-erythritol; 2-Phospho-4-(cytidine 5'-diphospho)-2-C-methyl-D-erythritol; 1-Deoxy-D-xylulose 5-phosphate; 2-C-Methyl-D-erythritol 2,4-cyclodiphosphate; 1-Hydroxy-2-methyl-2-butenyl 4-diphosphate; Isoprene; 2-cis,6-trans-Farnesyl diphosphate; all-trans-Decaprenyl diphosphate; trans,octacis-Decaprenyl diphosphate; Farnesylcysteine; 2-cis,6-cis-Farnesyl diphosphate; tritrans,heptacis-Undecaprenyl diphosphate; trans,polycis-Polyprenyl diphosphate; S-Farnesyl protein; trans,trans-Farnesyl phosphate; Isopentenyl phosphate; (R)-Mevalonate 3-phosphate; (R)-Mevalonate 3,5-bisphosphate; trans-Anhydromevalonate 5-phosphate

Related pathways:
- Glycolysis / Gluconeogenesis; Ubiquinone and other terpenoid-quinone biosynthesis; Cysteine and methionine metabolism
